Organism: Gigaspora margarita. Proteins placed by automatic annotation (unreviewed entries).

Member: galactokinase (EC 2.7.1.6). Genes: F8M41_015433 (A0A8H4AQS7)
  alpha-D-galactose + ATP = alpha-D-galactose 1-phosphate + ADP + H(+) [RHEA:13553]
Member: UDP-glucose--hexose-1-phosphate uridylyltransferase (EC 2.7.7.12). Genes: F8M41_004818 (A0A8H3X949)
  alpha-D-galactose 1-phosphate + UDP-alpha-D-glucose = alpha-D-glucose 1-phosphate + UDP-alpha-D-galactose [RHEA:13989]
Member: UDP-glucose 4-epimerase (EC 5.1.3.2). Genes: F8M41_016134 (A0A8H4AQ11), F8M41_006521 (A0A8H4AWR9)
  UDP-alpha-D-glucose = UDP-alpha-D-galactose [RHEA:22168]

Pathway: galactose metabolism (carbohydrate metabolism) in Gigaspora margarita.
